Ubiquitin mediated proteolysis - Papilio xuthus (Asian swallowtail)
KEGG pathway pxu04120
Organism: Papilio xuthus (Asian swallowtail) (Eukaryotes > Animals > Insects > Lepidoptera)
Derived from the reference map by orthology, which does not show that the pathway is active here.
Class: Genetic Information Processing > Folding, sorting and degradation

[Genes]
- 106116276: polyubiquitin-C [K08770]
- RpL40 (106126809): ubiquitin-60S ribosomal protein L40 [K02927]
- Uba1 (106119668): ubiquitin-like modifier-activating enzyme 1 [K03178; EC 6.2.1.45]
- Aos1 (106114272): SUMO-activating enzyme subunit 1 [K10684; EC 6.2.1.45]
- Uba2 (106121423): SUMO-activating enzyme subunit 2 [K10685; EC 6.2.1.45]
- Uba3 (106115597): NEDD8-activating enzyme E1 catalytic subunit [K10686; EC 6.2.1.64]
- Ubc6 (106116858): ubiquitin-conjugating enzyme E2-17 kDa [K10573; EC 2.3.2.23]
- vih (106116163): ubiquitin-conjugating enzyme E2 C [K06688; EC 2.3.2.23]
- eff (106127217): ubiquitin-conjugating enzyme E2-17 kDa [K06689; EC 2.3.2.23]
- 106128488: ubiquitin-conjugating enzyme E2-24 kDa isoform X1 [K20217; EC 2.3.2.23]
- 106124096: NEDD8-conjugating enzyme UBE2F-like [K10687; EC 2.3.2.34]
- Ube2g1 (106117791): ubiquitin-conjugating enzyme E2 G1 isoform X1 [K10575; EC 2.3.2.23]
- Ubc7 (106126457): ubiquitin-conjugating enzyme E2 G2 [K04555; EC 2.3.2.23]
- UbcE2H (106123131): ubiquitin-conjugating enzyme E2 H [K10576; EC 2.3.2.23]
- lwr (106115614): SUMO-conjugating enzyme UBC9-A [K10577]
- 106120254: ubiquitin-conjugating enzyme E2 J1-like [K10578; EC 2.3.2.23]
- 106119317: ubiquitin-conjugating enzyme E2 J2-like [K04554; EC 2.3.2.23]
- 106126449: ubiquitin-conjugating enzyme E2-22 kDa-like [K04649; EC 2.3.2.23]
- Ubc4 (106127758): ubiquitin-conjugating enzyme E2-22 kDa [K04649; EC 2.3.2.23]
- Ubc10 (106117618): ubiquitin-conjugating enzyme E2 L3 [K04552; EC 2.3.2.23]
- UbcE2M (106117219): NEDD8-conjugating enzyme Ubc12 [K10579; EC 2.3.2.34]
- Ubc13 (106123933): ubiquitin-conjugating enzyme E2 N [K10580; EC 2.3.2.23]
- 106119050: E2/E3 hybrid ubiquitin-protein ligase UBE2O isoform X1 [K10581; EC 2.3.2.24]
- 106118391: ubiquitin-conjugating enzyme E2Q-like protein CG4502 [K10582; EC 2.3.2.23]
- 106119398: ubiquitin-conjugating enzyme E2 Q2 [K10582; EC 2.3.2.23]
- 106114354: ubiquitin-conjugating enzyme E2 R2 [K02207; EC 2.3.2.23]
- 106121313: ubiquitin-conjugating enzyme E2 W [K10688; EC 2.3.2.23, 2.3.2.25]
- Bruce (106120096): baculoviral IAP repeat-containing protein 6 isoform X1 [K10586; EC 2.3.2.23]
- Ube3a (106113425): ubiquitin-protein ligase E3A isoform X1 [K10587; EC 2.3.2.26]
- 106127197: ubiquitin-protein ligase E3B isoform X1 [K10588; EC 2.3.2.26]
- 106124632: ubiquitin-protein ligase E3C [K10589; EC 2.3.2.26]
- Smurf (106119074): E3 ubiquitin-protein ligase SMURF2 [K04678; EC 2.3.2.26]
- Su(dx) (106127577): E3 ubiquitin-protein ligase Su(dx) [K05633; EC 2.3.2.26]
- ctrip (106117121): E3 ubiquitin-protein ligase TRIP12 isoform X1 [K10590; EC 2.3.2.26]
- Nedd4 (106114009): E3 ubiquitin-protein ligase Nedd-4-like [K10591; EC 2.3.2.26]
- hyd (106117174): E3 ubiquitin-protein ligase UBR5 isoform X1 [K10593; EC 2.3.2.26]
- HERC2 (106117194): probable E3 ubiquitin-protein ligase HERC2 [K10595; EC 2.3.2.26]
- Herc4 (106120876): probable E3 ubiquitin-protein ligase HERC4 isoform X1 [K10615; EC 2.3.2.26]
- Ube4A (106115886): ubiquitin conjugation factor E4 A [K10596; EC 2.3.2.27]
- Ube4B (106126755): ubiquitin conjugation factor E4 B-like [K10597; EC 2.3.2.27]
- STUB1 (106118819): E3 ubiquitin-protein ligase CHIP [K09561; EC 2.3.2.27]
- 106128518: peptidyl-prolyl cis-trans isomerase-like 2 [K10598; EC 5.2.1.8]
- Prp19 (106128492): pre-mRNA-processing factor 19 [K10599; EC 2.3.2.27]
- 106116693: E3 ubiquitin-protein ligase Mdm2-like [K06643; EC 2.3.2.27]
- Cbl (106125749): E3 ubiquitin-protein ligase CBL-B-B [K04707; EC 2.3.2.27]
- 106119142: LOW QUALITY PROTEIN: E3 ubiquitin-protein ligase Siah2-like [K04506; EC 2.3.2.27]
- 106121523: cysteine and histidine-rich protein 1-like isoform X1 [K04506; EC 2.3.2.27]
- 106128517: E3 ubiquitin-protein ligase SIAH1-like [K04506; EC 2.3.2.27]
- 106113379: TNF receptor-associated factor 6-like [K03175; EC 2.3.2.27]
- 106114788: E3 ubiquitin-protein ligase RFWD2-like [K10143; EC 2.3.2.27]
- Rchy1 (106114486): RING finger and CHY zinc finger domain-containing protein 1 [K10144; EC 2.3.2.27]
- Diap2 (106121999): putative inhibitor of apoptosis [K16060]
- Iap (106122000): death-associated inhibitor of apoptosis 1-like isoform X1 [K16061]
- Su(var)2-10 (106114366): E3 SUMO-protein ligase PIAS2 isoform X1 [K04706; EC 2.3.2.-]
- sip3 (106120245): E3 ubiquitin-protein ligase synoviolin [K10601; EC 2.3.2.27]
- 106126739: uncharacterized protein LOC106126739 [K10605; EC 2.3.2.27]
- Fancl (106121412): E3 ubiquitin-protein ligase FANCL isoform X1 [K10606; EC 2.3.2.27]
- 106128220: E3 ubiquitin-protein ligase TRIM37-like [K10608; EC 2.3.2.27]
- Roc1a (106123473): RING-box protein 1A [K03868; EC 2.3.2.32]
- Cul1 (106124644): cullin-1 [K03347]
- SkpA (106123556): S-phase kinase-associated protein 1 [K03094]
- slmb (106122819): beta-TrCP isoform X1 [K03362]
- 106122494: S-phase kinase-associated protein 2-like [K03875]
- 106126037: S-phase kinase-associated protein 2-like isoform X1 [K03875]
- ago (106113620): F-box/WD repeat-containing protein 7-like [K10260]
- Cul2 (106124771): cullin-2 [K03870]
- EloC (106119556): transcription elongation factor B polypeptide 1 [K03872]
- EloB (106117719): transcription elongation factor B polypeptide 2 isoform X1 [K03873]
- Cul3 (106127436): cullin-3 [K03869]
- Keap1 (106125443): kelch-like ECH-associated protein 1 isoform X1 [K10456]
- RhoBTB (106116180): rho-related BTB domain-containing protein 1 [K07868]
- Cul4 (106124575): cullin-4A [K10609]
- pic (106120147): DNA damage-binding protein 1 [K10610]
- abo (106119322): DET1 homolog [K10571]
- Roc2 (106124429): RING-box protein 2 [K10611]
- Cul5 (106122111): cullin-5 [K10612]
- morula (106120152): anaphase-promoting complex subunit 2 [K03349]
- 106118887: cell division cycle protein 20 homolog [K03363]
- fzy (106122036): cell division cycle protein 20 homolog [K03363]
- fzr (106117355): fizzy-related protein homolog [K03364]
- shtd (106113606): anaphase-promoting complex subunit 1-like [K03348]
- Cdc27 (106121375): cell division cycle protein 27 homolog [K03350]
- APC4 (106123485): anaphase-promoting complex subunit 4 [K03351]
- ida (106127662): anaphase-promoting complex subunit 5 isoform X1 [K03352]
- Cdc16 (106117789): cell division cycle protein 16 homolog [K03353]
- 106118118: cell division cycle protein 23 homolog [K03355]
- APC10 (106123541): anaphase-promoting complex subunit 10 [K03357]
- 106127599: anaphase-promoting complex subunit 13 [K12456]
- 106117373: anaphase-promoting complex subunit 15B-like isoform X1 [K25228]
